Heme biosynthesis in Candidatus Schneideria nysicola

Genome GCF_019923565.1 (Gammaproteobacteria); 2 of 14 orthologous groups present.

- GlnS, Glutamyl-tRNA synthetase (COG0008; EC 6.1.1.17): KEC37_RS00985 (WP_223139730.1, 469 aa), KEC37_RS01040 (WP_223139735.1, 560 aa)
  tRNA(Glu) + L-glutamate + ATP = L-glutamyl-tRNA(Glu) + AMP + diphosphate
- FldA, Protoporphyrinogen IX dehydrogenase (menaquionone) (COG0716; EC 1.3.5.3): KEC37_RS01675 (WP_223139452.1, 174 aa)
  protoporphyrinogen IX + 3 a quinone = protoporphyrin IX + 3 a quinol
Not found in this genome: HemA (COG0373), HemL (COG0001), HemB (COG0113), HemC (COG0181), HemD (COG1587), HemE (COG0407), HemF (COG0408), HemN (COG0635), HemY (COG1232), HemJ (COG1981), HemH (COG0276), CysG2 (COG1648)
